Alanine and aspartate metabolism in Paraburkholderia fungorum
Subsystem of Paraburkholderia_fungorum_MAG_06_testmultiplegenomes (TheMEMOLab/SalmonMicrobialGenomeAtlas_SMGA), a genome-scale metabolic model of Paraburkholderia fungorum. It holds 6 reactions and 8 genes.

1. Alanine Racemase, EC 5.1.1.1
   L-alanine <-> D-alanine  (cytosol)
   Genes: Paraburkholderia_fungorum_MAG_06__testmultiplegenomes.RAST.CDS.2040

2. D-alanine--D-alanine ligase (EC 6.3.2.4)
   2 D-alanine + ATP -> ADP + D-Alanyl-D-alanine + proton + hydrogenphosphate  (cytosol)
   Genes: Paraburkholderia_fungorum_MAG_06__testmultiplegenomes.RAST.CDS.1282

3. Argininosuccinate Synthase, EC 6.3.4.5
   L-aspartate + ATP + L-citrulline -> AMP + N(omega)-(L-Arginino)succinate + proton + Diphosphate  (cytosol)
   Genes: Paraburkholderia_fungorum_MAG_06__testmultiplegenomes.RAST.CDS.1717

4. Aspartate Transaminase, EC 2.6.1.1
   2-Oxoglutarate + L-aspartate <-> L-glutamate + Oxaloacetate  (cytosol)
   Genes: Paraburkholderia_fungorum_MAG_06__testmultiplegenomes.RAST.CDS.2357 or Paraburkholderia_fungorum_MAG_06__testmultiplegenomes.RAST.CDS.272 or Paraburkholderia_fungorum_MAG_06__testmultiplegenomes.RAST.CDS.632

5. threo-3-hydroxy-L-aspartate ammonia-lyase
   threo-3-Hydroxy-L-aspartate <-> Ammonium + Oxaloacetate  (cytosol)
   Genes: Paraburkholderia_fungorum_MAG_06__testmultiplegenomes.RAST.CDS.1848

6. ala-L[c]:3-oxopropanoate aminotransferase
   2-methyl-3-oxopropanoate + L-alanine <-> (S)-3-aminoisobutyric acid + Pyruvate  (cytosol)
   Genes: Paraburkholderia_fungorum_MAG_06__testmultiplegenomes.RAST.CDS.1901